Organism: Caenimonas koreensis DSM 17982. Proteins placed by automatic annotation (unreviewed entries).

Other members. Genes: cobD (GHT07_04745, A0A844AZU1)

Pathway: adenosylcobalamin biosynthesis (cofactor biosynthesis) in Caenimonas koreensis DSM 17982.
